Organism: Oryza australiensis

Inferred computationally, by protein orthology, from the curated rice pathway; names of forms and residue numbers follow that pathway's proteins.

Steps:

(1) 3-phosphoshikimate 1-carboxyvinyltransferase
IPPP + FAPP → geranylgeranyl diphosphate + PPi
Location: plastid stroma
Catalysed by: 3-phosphoshikimate 1-carboxyvinyltransferase, geranylgeranyl diphosphate synthase activity (EC 2.5.1.29)
Where:
  IPPP = isopentenyl diphosphate(3-)
  FAPP = 2-trans,6-trans-farnesyl diphosphate(3-)
  geranylgeranyl diphosphate = 2-trans,6-trans,10-trans-geranylgeranyl diphosphate
  3-phosphoshikimate 1-carboxyvinyltransferase = any of Homologues of 3-phosphoshikimate 1-carboxyvinyltransferase (LOC_OS09G33930.1), Homologues of 3-phosphoshikimate 1-carboxyvinyltransferase (LOC_OS01G53600.1)
  Homologues of 3-phosphoshikimate 1-carboxyvinyltransferase (LOC_OS09G33930.1) = any of AuLcomp25053_c0_seq3, AuLcomp25053_c0_seq4
  Homologues of 3-phosphoshikimate 1-carboxyvinyltransferase (LOC_OS01G53600.1) = any of AuLcomp32948_c0_seq1, AuLcomp32960_c0_seq1

Genes (4): AuLcomp25053_c0_seq3, AuLcomp25053_c0_seq4, AuLcomp32948_c0_seq1, AuLcomp32960_c0_seq1

Pathway: Geranylgeranyldiphosphate biosynthesis II (plastidic)
Plant Reactome R-OAU-1119545; GO: geranylgeranyl diphosphate biosynthetic process (GO:0033386)

Parent pathway: Secondary metabolism